Oxidative phosphorylation - Pseudomonas anuradhapurensis
KEGG pathway panh00190
Organism: Pseudomonas anuradhapurensis (Prokaryotes > Bacteria > other Gammaproteobacteria > Pseudomonas)
The steps and any description are KEGG's general ones. This genome's genes are matched to them by orthology.
Class: Metabolism > Energy metabolism

Reactions:
* Succinate + Quinone => Fumarate + Hydroquinone. Quinone + Succinate <=> Hydroquinone + Fumarate (R02164, EC 1.3.5.1). Catalysed by succinate dehydrogenase flavoprotein subunit: sdhA (HU763_016275); succinate dehydrogenase iron-sulfur subunit: HU763_016270; succinate dehydrogenase cytochrome b subunit: sdhC (HU763_016285); succinate dehydrogenase membrane anchor subunit: sdhD (HU763_016280).
* Ubiquinone + NADH + H+ => Ubiquinol + NAD+. Ubiquinone + NADH + H+ + 4 H+ <=> Ubiquinol + NAD+ + 4 H+ (R11945, EC 7.1.1.2). Catalysed by NADH-quinone oxidoreductase subunit A: HU763_015910; NADH-quinone oxidoreductase subunit B: HU763_015915; NADH-quinone oxidoreductase subunit E: nuoE (HU763_015925); NADH-quinone oxidoreductase subunit F: nuoF (HU763_015930); NADH-quinone oxidoreductase subunit G: nuoG (HU763_015935); NADH-quinone oxidoreductase subunit H: nuoH (HU763_015940); NADH-quinone oxidoreductase subunit I: nuoI (HU763_015945); NADH-quinone oxidoreductase subunit J: nuoJ (HU763_015950); NADH-quinone oxidoreductase subunit K: nuoK (HU763_015955); NADH-quinone oxidoreductase subunit L: nuoL (HU763_015960); NADH-quinone oxidoreductase subunit M: nuoM (HU763_015965); NADH-quinone oxidoreductase subunit N: nuoN (HU763_015970); NADH-quinone oxidoreductase subunit C/D: nuoC (HU763_015920).

Other genes on the map:
* HU763_003325: NAD(P)/FAD-dependent oxidoreductase [K03885; EC 1.6.5.9]
* petA (HU763_020175): ubiquinol-cytochrome c reductase iron-sulfur subunit [K00411; EC 7.1.1.8]
* HU763_020170: cytochrome bc complex cytochrome b subunit [K00412]
* HU763_020165: cytochrome c1 [K00413]
* cyoE (HU763_000355): heme o synthase [K02257; EC 2.5.1.141]
* cyoE (HU763_004265): heme o synthase [K02257; EC 2.5.1.141]
* cyoD (HU763_004260): cytochrome o ubiquinol oxidase subunit IV [K02300]
* cyoD (HU763_010820): cytochrome o ubiquinol oxidase subunit IV [K02300]
* HU763_000330: cytochrome c oxidase subunit 3 [K02276; EC 7.1.1.9]
* ctaD (HU763_000320): cytochrome c oxidase subunit I [K02274; EC 7.1.1.9]
* coxB (HU763_000315): cytochrome c oxidase subunit II [K02275; EC 7.1.1.9]
* HU763_000325: cytochrome c oxidase assembly protein [K02258]
* HU763_000350: COX15/CtaA family protein [K02259; EC 1.17.99.9]
* ccoN (HU763_016470): cytochrome-c oxidase, cbb3-type subunit I [K00404; EC 7.1.1.9]
* ccoN (HU763_016490): cytochrome-c oxidase, cbb3-type subunit I [K00404; EC 7.1.1.9]
* ccoO (HU763_016475): cytochrome-c oxidase, cbb3-type subunit II [K00405]
* ccoO (HU763_016495): cytochrome-c oxidase, cbb3-type subunit II [K00405]
* HU763_016480: cbb3-type cytochrome c oxidase subunit 3 [K00407]
* HU763_016500: cbb3-type cytochrome c oxidase subunit 3 [K00407]
* ccoP (HU763_016485): cytochrome-c oxidase, cbb3-type subunit III [K00406]
* ccoP (HU763_016505): cytochrome-c oxidase, cbb3-type subunit III [K00406]
* cyoC (HU763_004255): cytochrome o ubiquinol oxidase subunit III [K02299]
* cyoC (HU763_010825): cytochrome o ubiquinol oxidase subunit III [K02299]
* cyoB (HU763_004250): cytochrome o ubiquinol oxidase subunit I [K02298; EC 7.1.1.3]
* cyoB (HU763_010830): cytochrome o ubiquinol oxidase subunit I [K02298; EC 7.1.1.3]
* cyoA (HU763_004245): ubiquinol oxidase subunit II [K02297; EC 7.1.1.3]
* cyoA (HU763_010835): ubiquinol oxidase subunit II [K02297; EC 7.1.1.3]
* HU763_020700: cytochrome ubiquinol oxidase subunit I [K00425; EC 7.1.1.7]
* cydB (HU763_020695): cytochrome d ubiquinol oxidase subunit II [K00426; EC 7.1.1.7]
* atpA (HU763_024565): F0F1 ATP synthase subunit alpha [K02111; EC 7.1.2.2, 7.2.2.1]
* atpD (HU763_024555): F0F1 ATP synthase subunit beta [K02112; EC 7.1.2.2, 7.2.2.1]
* atpG (HU763_024560): F0F1 ATP synthase subunit gamma [K02115]
* HU763_024570: F0F1 ATP synthase subunit delta [K02113]
* HU763_024550: F0F1 ATP synthase subunit epsilon [K02114]
* atpB (HU763_024585): F0F1 ATP synthase subunit A [K02108]
* HU763_024575: F0F1 ATP synthase subunit B [K02109]
* atpE (HU763_024580): F0F1 ATP synthase subunit C [K02110]
* ppa (HU763_002845): inorganic diphosphatase [K01507; EC 3.6.1.1]
* ppk1 (HU763_023655): polyphosphate kinase 1 [K00937; EC 2.7.4.1]
* ppk2 (HU763_001300): polyphosphate kinase 2 [K22468; EC 2.7.4.34]
* ppk2 (HU763_003805): polyphosphate kinase 2 [K22468; EC 2.7.4.34]

Modules complete in this genome:
* Cytochrome c oxidase, cbb3-type (M00156)
* NADH:quinone oxidoreductase, prokaryotes (M00144)
* Succinate dehydrogenase, prokaryotes (M00149)
* Cytochrome bc1 complex respiratory unit (M00151)
* Cytochrome c oxidase, prokaryotes (M00155)
* Cytochrome o ubiquinol oxidase (M00417)
* F-type ATPase, prokaryotes and chloroplasts (M00157)
